Organism: Bacillus cereus. Proteins placed by automatic annotation (unreviewed entries).

Sub-pathway: L-glutamate 5-semialdehyde from L-glutamate
Step 2 of 2: glutamate-5-semialdehyde dehydrogenase (EC 1.2.1.41). Genes: proA (O31343)
  L-glutamate 5-semialdehyde + phosphate + NADP(+) = L-glutamyl 5-phosphate + NADPH + H(+) [RHEA:19541]

Sub-pathway: L-proline from L-glutamate 5-semialdehyde
Step 1 of 1: pyrroline-5-carboxylate reductase (EC 1.5.1.2). Genes: proC (F8158_19560, Q9K308)
  L-proline + NAD(+) = (S)-1-pyrroline-5-carboxylate + NADH + 2 H(+) [RHEA:14105]
  L-proline + NADP(+) = (S)-1-pyrroline-5-carboxylate + NADPH + 2 H(+) [RHEA:14109]

Pathway: L-proline biosynthesis (amino-acid biosynthesis) in Bacillus cereus.
